A KEGG organism pathway
Organism: Kluyvera ascorbata (Prokaryotes > Bacteria > Enterobacteria > Kluyvera)
Genes are placed on KEGG's reference pathway by orthology. The organism may not use every step.

## Reactions
* 4-Maleylacetoacetate <=> 4-Fumarylacetoacetate (R03181, EC 5.2.1.2). Catalysed by maleylacetoacetate isomerase: KATP_15120.
* Acrylonitrile => Acrylamide. Acrylamide <=> Acrylonitrile + H2O (R05379, EC 4.2.1.84). Catalysed by nitrile hydratase subunit alpha: KATP_45810.
* Acrylamide => Acrylic acid. Acrylic acid + Ammonia <=> Acrylamide + H2O (R05551, EC 3.5.1.4). Catalysed by amidase: KATP_26510, KATP_49390.
* Phenylacetaldehyde => Phenylacetic acid. Phenylacetaldehyde + NAD+ + H2O <=> Phenylacetic acid + NADH + H+ (R02536, EC 1.2.1.39). Catalysed by phenylacetaldehyde dehydrogenase: KATP_21520.
* Phenylacetonitrile => 2-Phenylacetamide. Phenylacetonitrile + H2O <=> 2-Phenylacetamide (R07854, EC 4.2.1.84). Catalysed by nitrile hydratase subunit alpha: KATP_45810.
* 2-Phenylacetamide => Phenylacetic acid. 2-Phenylacetamide + H2O <=> Phenylacetic acid + Ammonia (R02540, EC 3.5.1.4). Catalysed by amidase: KATP_26510, KATP_49390.

Name of this pathway: Styrene degradation - Kluyvera ascorbata
KEGG pathway kas00643
Class: Metabolism > Xenobiotics biodegradation and metabolism
